Organism: Flavobacterium rhamnosiphilum. Proteins placed by automatic annotation (unreviewed entries).

Member: lipid IVA 3-deoxy-D-manno-octulosonic acid transferase (EC 2.4.99.12). Genes: E0I26_03300 (A0A4R5FD55)
  lipid IVA (E. coli) + CMP-3-deoxy-beta-D-manno-octulosonate = alpha-Kdo-(2->6)-lipid IVA (E. coli) + CMP + H(+) [RHEA:28066]

Pathway: LPS core biosynthesis (bacterial outer membrane biogenesis) in Flavobacterium rhamnosiphilum.
